# Sulfur relay system - Streptomyces coeruleorubidus
KEGG pathway scoe04122
Organism: Streptomyces coeruleorubidus (Prokaryotes > Bacteria > Actinomycetota > Streptomyces)
Genes are placed on KEGG's reference pathway by orthology. The organism may not use every step.
Class: Genetic Information Processing > Folding, sorting and degradation

Interactions and regulation (reference wiring, genes placed by orthology)
* CP976_12460 [iscS]/CP976_30260 [iscS] activates CP976_00215 [TST]/CP976_20520 [TST]/CP976_32080 [TST].
* CP976_16990 [moaD]/CP976_20010 [moaD]/CP976_20540 [moaD] binds moeZ.
* CP976_16990 [moaD]/CP976_20010 [moaD]/CP976_20540 [moaD] activates CP976_28600 [MOCS2B].
* CP976_12460 [iscS]/CP976_30260 [iscS] activates moeZ.

Genes
* CP976_12460: aminotransferase class V-fold PLP-dependent enzyme [K04487; EC 2.8.1.7]
* CP976_30260: cysteine desulfurase [K04487; EC 2.8.1.7]
* CP976_00215: sulfurtransferase [K01011; EC 2.8.1.1, 2.8.1.2]
* CP976_20520: sulfurtransferase [K01011; EC 2.8.1.1, 2.8.1.2]
* CP976_32080: sulfurtransferase [K01011; EC 2.8.1.1, 2.8.1.2]
* mnmA (CP976_30270): tRNA 2-thiouridine(34) synthase MnmA [K00566; EC 2.8.1.13]
* CP976_28600: molybdenum cofactor biosynthesis protein MoaE [K03635; EC 2.8.1.12]
* moaA (CP976_10315): GTP 3',8-cyclase MoaA [K03639; EC 4.1.99.22]
* CP976_16990: MoaD/ThiS family protein [K03636]
* CP976_20010: MoaD/ThiS family protein [K03636]
* CP976_20540: MoaD/ThiS family protein [K03636]
* moeZ (CP976_28400): adenylyltransferase/sulfurtransferase MoeZ [K21147; EC 2.7.7.80, 2.7.7.-, 2.8.1.11, 2.8.1.-]
* moaC (CP976_18640): cyclic pyranopterin monophosphate synthase MoaC [K03637; EC 4.6.1.17]
* thiS (CP976_12200): sulfur carrier protein ThiS [K03154]
* CP976_16985: cysteine synthase [K21148; EC 2.5.1.113]
* CP976_17000: M67 family peptidase [K21140; EC 3.13.1.6]
